Photosynthesis > photophosphorylation > photosystem I > PS-I complex > component PsaG
Lotus japonicus, MapMan bin assignment (PLAZA 5.0)

Identifier: 1.1.4.2.7
Parent bin: Photosynthesis > photophosphorylation > photosystem I > PS-I complex

Genes assigned to this bin (1):
- Lj3g0000125
